Tryptophan biosynthesis

Organism: Secale cereale
Source: Plant Reactome R-SCR-1119494; GO: L-tryptophan biosynthetic process (GO:0000162)

Inferred computationally, by protein orthology, from the curated rice pathway; names of forms and residue numbers follow that pathway's proteins.

Part of: Amino acid biosynthesis

Steps in order:

Reaction 1: Anthranilate synthase
Inputs: L-Gln + chorismate
Outputs: L-Glu + PYR + anthranilate
Location: chloroplast
Catalysed by: anthranilate synthase, anthranilate synthase activity (EC 4.1.3.27)
Where:
  L-Gln = L-glutamine zwitterion
  chorismate = chorismic acid
  L-Glu = L-glutamate(1-)
  PYR = pyruvate
  anthranilate = anthranilic acid
  anthranilate synthase = complex of anthranilate synthase alpha subunit, Homologues of anthranilate synthase beta-subunit 1 (Os04g0463500)
  anthranilate synthase alpha subunit = any of SECCE7Rv1G0476740, SECCE5Rv1G0366540
  Homologues of anthranilate synthase beta-subunit 1 (Os04g0463500) = any of SECCE3Rv1G0149560, SECCE2Rv1G0106160
Followed by: step 2

Reaction 2: Anthranilate phosphoribosyltransferase
Inputs: PRPP + anthranilate
Outputs: N-(5'-phosphoribosyl)-anthranilate + PPi
Location: chloroplast
Catalysed by: anthranilate phosphoribosyltransferase, anthranilate phosphoribosyltransferase activity (EC 2.4.2.18)
Where:
  PRPP = 5-O-phosphono-alpha-D-ribofuranosyl diphosphate
  N-(5'-phosphoribosyl)-anthranilate = N-(5-phospho-beta-D-ribosyl)anthranilic acid
  anthranilate phosphoribosyltransferase = any of SECCE6Rv1G0378460, SECCE5Rv1G0366710
Followed by: step 3

Reaction 3: Phosphoribosylanthranilate isomerase
Inputs: N-(5'-phosphoribosyl)-anthranilate
Outputs: 1-(o-carboxyphenylamino)-1'-deoxyribulose-5'-phosphate
Location: chloroplast
Catalysed by: SECCE7Rv1G0496640, phosphoribosylanthranilate isomerase activity (EC 5.3.1.24)
Where:
  1-(o-carboxyphenylamino)-1'-deoxyribulose-5'-phosphate = 1-(2-carboxyphenylamino)-1-deoxy-D-ribulose 5-phosphate
Followed by: step 4

Reaction 4: indole-3-glycerol-phosphate synthase
Inputs: 1-(o-carboxyphenylamino)-1'-deoxyribulose-5'-phosphate
Outputs: CO2 + H2O + indole-3-glycerol-phosphate
Location: chloroplast
Catalysed by: SECCE5Rv1G0322060, indole-3-glycerol-phosphate synthase activity (EC 4.1.1.48)
Where:
  indole-3-glycerol-phosphate = 1-C-(indol-3-yl)glycerol 3-phosphate
Followed by: step 5

Reaction 5: Indole-3-glycerol-phosphate lyase
Inputs: indole-3-glycerol-phosphate
Outputs: D-glyceraldehyde-3-phosphate + indole
Location: chloroplast
Catalysed by: tryptophan synthase, indole-3-glycerol-phosphate lyase activity (EC 4.1.2.8)
Where:
  D-glyceraldehyde-3-phosphate = glyceraldehyde 3-phosphate
  indole = 1H-indole
  tryptophan synthase = complex of tryptophan synthase alpha-subunit (Os03g0797300), tryptophan synthase beta subunit
  tryptophan synthase alpha-subunit (Os03g0797300) = any of Homologues of Tryptophan synthase alpha-subunit (Os03g0797500), SECCE1Rv1G0061930, SECCE5Rv1G0359390
  Homologues of Tryptophan synthase alpha-subunit (Os03g0797500) = any of SECCE5Rv1G0359420, SECCE3Rv1G0149620, SECCE3Rv1G0149610, SECCE5Rv1G0359400
  tryptophan synthase beta subunit = any of SECCE7Rv1G0492030, SECCE7Rv1G0503950
Followed by: step 6

Reaction 6: Tryptophan synthase
Inputs: L-Ser + indole
Outputs: H2O + L-Trp
Location: chloroplast
Catalysed by: tryptophan synthase, tryptophan synthase activity (EC 4.2.1.20)
Where:
  L-Ser = L-serine zwitterion
  L-Trp = L-tryptophan zwitterion

Participating genes (16): SECCE1Rv1G0061930, SECCE2Rv1G0106160, SECCE3Rv1G0149560, SECCE3Rv1G0149610, SECCE3Rv1G0149620, SECCE5Rv1G0322060, SECCE5Rv1G0359390, SECCE5Rv1G0359400, SECCE5Rv1G0359420, SECCE5Rv1G0366540, SECCE5Rv1G0366710, SECCE6Rv1G0378460, SECCE7Rv1G0476740, SECCE7Rv1G0492030, SECCE7Rv1G0496640, SECCE7Rv1G0503950